Pathway: Butanoate metabolism - Laccaria bicolor
KEGG pathway lbc00650
Organism: Laccaria bicolor (Eukaryotes > Fungi > Basidiomycetes > Agaricomycetes)
Genes are placed on KEGG's reference pathway by orthology. The organism may not use every step.
Class: Metabolism > Carbohydrate metabolism

## GABA (gamma-Aminobutyrate) shunt (module M00027, complete in this genome)
(1) L-Glutamate => 4-Aminobutanoate. L-Glutamate <=> 4-Aminobutanoate + CO2 (R00261, EC 4.1.1.15). Catalysed by glutamate decarboxylase: LACBIDRAFT_254229, LACBIDRAFT_315921.
(2) 4-Aminobutanoate <=> Succinate semialdehyde. 4-Aminobutanoate + 2-Oxoglutarate <=> Succinate semialdehyde + L-Glutamate (R01648, EC 2.6.1.19). Catalysed by 4-aminobutyrate aminotransferase: LACBIDRAFT_190873.
(3) Succinate semialdehyde => Succinate. Succinate semialdehyde + NAD+ + H2O <=> Succinate + NADH + H+ (R00713, EC 1.2.1.16). Catalysed by succinate-semialdehyde dehydrogenase / glutarate-semialdehyde dehydrogenase: LACBIDRAFT_292723. Alternatively: Succinate semialdehyde + NADP+ + H2O <=> Succinate + NADPH + H+ (R00714, EC 1.2.1.16, 1.2.1.79). Catalysed by succinate-semialdehyde dehydrogenase / glutarate-semialdehyde dehydrogenase: LACBIDRAFT_292723.

## Ketone body biosynthesis, acetyl-CoA => acetoacetate/3-hydroxybutyrate/acetone (module M00088, partly present)
(1) Acetyl-CoA <=> Acetoacetyl-CoA. 2 Acetyl-CoA <=> CoA + Acetoacetyl-CoA (R00238, EC 2.3.1.9). Catalysed by acetyl-CoA C-acetyltransferase: THIK-5 (LACBIDRAFT_311721).
(2) Acetoacetyl-CoA + Acetyl-CoA => (S)-3-Hydroxy-3-methylglutaryl-CoA. (S)-3-Hydroxy-3-methylglutaryl-CoA + CoA <=> Acetyl-CoA + H2O + Acetoacetyl-CoA (R01978, EC 2.3.3.10). Catalysed by hydroxymethylglutaryl-CoA synthase: LACBIDRAFT_182480, LACBIDRAFT_239957, LACBIDRAFT_254737.
(3) (S)-3-Hydroxy-3-methylglutaryl-CoA => Acetoacetate + Acetyl-CoA. (S)-3-Hydroxy-3-methylglutaryl-CoA <=> Acetyl-CoA + Acetoacetate (R01360, EC 4.1.3.4). Catalysed by hydroxymethylglutaryl-CoA lyase: LACBIDRAFT_247997.
(4) Acetoacetate <=> (R)-3-Hydroxybutanoate. Reaction R01361. No gene is listed for this step.
(5) From the product of step 3: Acetoacetate => Acetone. Reaction R01366. No gene is listed for this step.

## Further reactions
* Acetoacetate <=> Acetoacetyl-CoA. Succinyl-CoA + Acetoacetate <=> Succinate + Acetoacetyl-CoA (R00410, EC 2.8.3.5). Catalysed by 3-oxoacid CoA-transferase: LACBIDRAFT_324861.
* Acetoacetate => Acetoacetyl-CoA. ATP + Acetoacetate + CoA <=> AMP + Diphosphate + Acetoacetyl-CoA (R01357, EC 6.2.1.16). Catalysed by acetoacetyl-CoA synthetase: LACBIDRAFT_230952, LACBIDRAFT_313724.
* Pyruvate => (S)-2-Acetolactate. (S)-2-Acetolactate + CO2 <=> 2 Pyruvate (R00226, EC 2.2.1.6). Catalysed by acetolactate synthase I/II/III large subunit: LACBIDRAFT_191581; acetolactate synthase I/III small subunit: LACBIDRAFT_184682.
* Crotonoyl-CoA <=> (S)-3-Hydroxybutanoyl-CoA. (S)-3-Hydroxybutanoyl-CoA <=> Crotonoyl-CoA + H2O (R03026, EC 4.2.1.17). Catalysed by enoyl-CoA hydratase: ECH-3 (LACBIDRAFT_234621).
* (S)-3-Hydroxybutanoyl-CoA <=> Acetoacetyl-CoA. (S)-3-Hydroxybutanoyl-CoA + NADP+ <=> Acetoacetyl-CoA + NADPH + H+ (R01976, EC 1.1.1.157). Catalysed by 3-hydroxybutyryl-CoA dehydrogenase: LACBIDRAFT_240565.
* 2-Oxoglutarate => 2-Hydroxyglutarate. 2-Hydroxyglutarate + FAD <=> 2-Oxoglutarate + FADH2 (R03534, EC 1.1.99.2). Catalysed by 2-hydroxyglutarate dehydrogenase: LACBIDRAFT_158383.

## Compounds on the reference map, across all species
Pyruvate; Acetyl-CoA; L-Glutamate; 2-Oxoglutarate; Succinate; Succinyl-CoA; Fumarate; Methanol; Butanoyl-CoA; Acetoacetate; Acetone; Succinate semialdehyde; Butanoic acid; Acetoacetyl-CoA; 4-Aminobutanoate; (S)-3-Hydroxy-3-methylglutaryl-CoA; (R)-Malate; Diacetyl; (R)-Acetoin; Crotonoyl-CoA; 4-Hydroxybutanoic acid; (R)-3-Hydroxybutanoate; (S)-3-Hydroxybutanoyl-CoA; Maleic acid; Butanal; (S)-Acetoin; Propan-2-ol; Vinylacetyl-CoA; Glutaconyl-1-CoA; Butanoylphosphate; 2-Hydroxyglutarate; (R,R)-Butane-2,3-diol; (S,S)-Butane-2,3-diol; 2-Hydroxyglutaryl-CoA; (R)-3-Hydroxybutanoyl-CoA; (R)-3-((R)-3-Hydroxybutanoyloxy)butanoate; (S)-2-Acetolactate; 1-Butanol; Poly-beta-hydroxybutyrate; 3-Butynoate; 3-Butyn-1-al; 3-Butyn-1-ol; 4-Hydroxybutyryl-CoA; Methyl acetate; meso-2,3-Butanediol; Propane; Butane

## Modules complete in this genome
* GABA (gamma-Aminobutyrate) shunt (M00027)

## Related pathways
* Glycolysis / Gluconeogenesis; Citrate cycle (TCA cycle); Alanine, aspartate and glutamate metabolism; Arginine and proline metabolism; Pyruvate metabolism; Vitamin B6 metabolism
